A KEGG organism pathway
Organism: Brucella ceti TE28753-12 (Prokaryotes > Bacteria > Alphaproteobacteria > Brucella)
Derived from the reference map by orthology, which does not show that the pathway is active here.
Only part of this genome's gene assignments is listed here.

[Interactions and regulation (reference wiring, genes placed by orthology)]
* Key: -> activation, -| inhibition, => induced expression, =| repressed expression, --- binding, -+- dissociation, ..> indirect effect, -/- lost interaction, ... state change.
* D-Mannose is linked to V568_102310 [manXa] (relation type not given)
* V568_102310 [manXa] is linked to D-Mannose 6-phosphate (relation type not given)

[Genes]
* V568_102310: PTS system, IIA component [K02793; EC 2.7.1.191]
* V568_100197: phosphotransferase system, enzyme I, PtsP [K08484; EC 2.7.3.9]

This pathway is Phosphotransferase system (PTS) - Brucella ceti TE28753-12.
KEGG pathway bcee02060
Class: Environmental Information Processing > Membrane transport
